One subsystem of Gut microbiome atlas model msp_0142, a genome-scale metabolic model of Blautia sp. CAG:52 & SG-772 & sp. 2789STDY5834917 (metagenomic species pangenome msp_0142): 17 reactions.
The model file names no subsystems; reactions are grouped by the subsystem or pathway that their identifiers have in BiGG, VMH, KEGG or MetaCyc, so a group may be only a fragment of its pathway.

1. 2-Oxoglutaramate amidohydrolase, EC 3.5.1.3
   H2O + 2-Oxoglutaramate => NH3 + 2-Oxoglutarate  (cytosol)

2. L-Glutamate:NADP+ oxidoreductase (transaminating), EC 1.4.1.13
   NADPH + 2-Oxoglutarate + L-Glutamine + H+ => NADP + 2 L-Glutamate  (cytosol)

3. L-Glutamate:ammonia ligase (ADP-forming), EC 6.3.1.2
   ATP + NH3 + L-Glutamate => ADP + Phosphate + L-Glutamine + H+  (cytosol)

4. L-Glutamine amidohydrolase, EC 3.5.1.2, 3.5.1.38, 6.3.5.5
   H2O + L-Glutamine => NH3 + L-Glutamate  (cytosol)

5. L-Alanine:2-oxoglutarate aminotransferase, EC 2.6.1.2
   2-Oxoglutarate + L-Alanine <=> Pyruvate + L-Glutamate  (cytosol)

6. L-Alanine:glyoxylate aminotransferase, EC 2.6.1.44
   L-Alanine + Glyoxalate <=> Pyruvate + Glycine  (cytosol)

7. L-Aspartate:2-oxoglutarate aminotransferase, EC 2.6.1.1
   2-Oxoglutarate + L-Aspartate <=> L-Glutamate + Oxaloacetate  (cytosol)

8. 4-Aminobutanoate:2-oxoglutarate aminotransferase, EC 2.6.1.19
   2-Oxoglutarate + GABA <=> L-Glutamate + 4-Oxobutanoate  (cytosol)

9. L-Glutamine:D-fructose-6-phosphate aminotransferase (hexose, EC 2.6.1.16
   L-Glutamine + D-fructose-6-phosphate => L-Glutamate + D-Glucosamine phosphate  (cytosol)

10. L-Glutamate:NADP+ oxidoreductase (deaminating), EC 1.4.1.3, 1.4.1.4
   NADPH + NH3 + 2-Oxoglutarate + H+ => H2O + NADP + L-Glutamate  (cytosol)

11. 2-Oxosuccinamate amidohydrolase, EC 3.5.1.3
   H2O + 2-Oxosuccinamate => NH3 + Oxaloacetate  (cytosol)

12. L-Aspartic acid:oxygen oxidoreductase (deaminating), EC 1.4.3.2, 1.4.3.16
   H2O + O2 + L-Aspartate => NH3 + H2O2 + Oxaloacetate  (cytosol)

13. L-Aspartate:ammonia ligase (AMP-forming), EC 6.3.1.1
   ATP + NH3 + L-Aspartate => PPi + AMP + L-Asparagine  (cytosol)

14. L-Asparagine amidohydrolase, EC 3.5.1.1, 3.5.1.38
   H2O + L-Asparagine => NH3 + L-Aspartate  (cytosol)

15. L-Aspartate ammonia-lyase, EC 3.5.1.38, 4.3.1.1
   L-Aspartate => NH3 + Fumarate  (cytosol)

16. L-Citrulline:L-aspartate ligase (AMP-forming), EC 6.3.4.5
   ATP + L-Aspartate + Citrulline <=> PPi + AMP + L-Argininosuccinate  (cytosol)

17. N-(L-Argininosuccinate) arginie-lyase, EC 4.3.2.1
   L-Argininosuccinate => L-Arginine + Fumarate  (cytosol)

Subsystem: Alanine, aspartate and glutamate metabolism